Organism: Carlito syrichta. Proteins placed by automatic annotation (unreviewed entries).

Sub-pathway: alpha-D-mannose 1-phosphate from D-fructose 6-phosphate
Step 1 of 2: mannose-6-phosphate isomerase (EC 5.3.1.8). Genes: MPI (A0A1U7UAV0)
  D-mannose 6-phosphate = D-fructose 6-phosphate [RHEA:12356]
Step 2 of 2: phosphomannomutase (EC 5.4.2.8). Genes: PMM1 (A0A1U7SM77), PMM2 (A0A1U7TPZ9)
  alpha-D-mannose 1-phosphate = D-mannose 6-phosphate [RHEA:11140]

Sub-pathway: GDP-alpha-D-mannose from alpha-D-mannose 1-phosphate (GTP route)
Step 1 of 1: mannose-1-phosphate guanylyltransferase (EC 2.7.7.13). Genes: GMPPB (A0A1U7TMU7)
  alpha-D-mannose 1-phosphate + GTP + H(+) = GDP-alpha-D-mannose + diphosphate [RHEA:15229]

Pathway: GDP-alpha-D-mannose biosynthesis (nucleotide-sugar biosynthesis) in Carlito syrichta.
